Protein translocation > nucleus > nucleocytoplasmic transport > cargo receptor activities > import karyopherin (IMPA)
Amborella trichopoda, MapMan bin assignment (PLAZA 5.0)

Identifier: 23.5.1.2.1
Parent bin: Protein translocation > nucleus > nucleocytoplasmic transport > cargo receptor activities

Genes assigned to this bin (2):
- ATR0053G003
- ATR0314G029
